Organism: Arabidopsis thaliana
Source: MapMan bin assignment (MapMan store resource 532)

Genes assigned to this bin (1):
- AT4G32190 (Myosin heavy chain-related protein)

MapMan bin: Carbohydrate metabolism > starch metabolism > granule initiation > initiation factor (MRC/PII1)
Identifier: 3.2.1.3
Parent bin: Carbohydrate metabolism > starch metabolism > granule initiation
